A KEGG organism pathway
Organism: Flavihumibacter rivuli (Prokaryotes > Bacteria > Bacteroidota > Flavihumibacter)
Genes are placed on KEGG's reference pathway by orthology. The organism may not use every step.
Only part of this genome's gene assignments is listed here.

Genes:
- KJS94_15340: glucosylceramidase [K01201; EC 3.2.1.45]
- hutH (KJS94_05525): histidine ammonia-lyase [K01745; EC 4.3.1.3]

This pathway is Cornified envelope formation - Flavihumibacter rivuli.
KEGG pathway flv04382
Class: Organismal Systems > Development and regeneration
